Pathway: Sesquiterpenoid and triterpenoid biosynthesis - Starkeya sp. ORNL1
KEGG pathway star00909
Organism: Starkeya sp. ORNL1 (Prokaryotes > Bacteria > Alphaproteobacteria > Starkeya)
Projected from a reference pathway through KEGG orthologs, so not all of it need apply to this organism.
Class: Metabolism > Metabolism of terpenoids and polyketides

[Reactions]
Squalene <=> Diploptene (R07322, EC 5.4.99.17). Catalysed by squalene-hopene/tetraprenyl-beta-curcumene cyclase: shc (G3545_15480).
Squalene => Diplopterol. Squalene + H2O <=> Diplopterol (R07323, EC 4.2.1.129). Catalysed by squalene-hopene/tetraprenyl-beta-curcumene cyclase: shc.
